A KEGG organism pathway
Organism: Brevundimonas albigilva (Prokaryotes > Bacteria > Alphaproteobacteria > Brevundimonas)
Projected from a reference pathway through KEGG orthologs, so not all of it need apply to this organism.

## Reaction sequence 1 (genes listed for only part of it)
1) GTP => 2,5-Diamino-6-(5-phospho-D-ribosylamino)pyrimidin-4(3H)-one. GTP + 4 H2O <=> Formate + 2,5-Diamino-6-(5-phospho-D-ribosylamino)pyrimidin-4(3H)-one + 2 Orthophosphate (R00425, EC 3.5.4.25). Catalysed by 3,4-dihydroxy 2-butanone 4-phosphate synthase / GTP cyclohydrolase II: ribB (M8231_07450).
2) 2,5-Diamino-6-(5-phospho-D-ribosylamino)pyrimidin-4(3H)-one => 5-Amino-6-(5'-phosphoribosylamino)uracil. 2,5-Diamino-6-(5-phospho-D-ribosylamino)pyrimidin-4(3H)-one + H2O <=> 5-Amino-6-(5'-phosphoribosylamino)uracil + Ammonia (R03459, EC 3.5.4.26). Catalysed by diaminohydroxyphosphoribosylaminopyrimidine deaminase / 5-amino-6-(5-phosphoribosylamino)uracil reductase: M8231_07440, ribD (M8231_12405).
3) 5-Amino-6-(5'-phosphoribosylamino)uracil => 5-Amino-6-(5'-phospho-D-ribitylamino)uracil. 5-Amino-6-(5'-phospho-D-ribitylamino)uracil + NADP+ <=> 5-Amino-6-(5'-phosphoribosylamino)uracil + NADPH + H+ (R03458, EC 1.1.1.193). Catalysed by diaminohydroxyphosphoribosylaminopyrimidine deaminase / 5-amino-6-(5-phosphoribosylamino)uracil reductase: M8231_07440, ribD.
4) 5-Amino-6-(5'-phospho-D-ribitylamino)uracil => 5-Amino-6-(1-D-ribitylamino)uracil. Reaction R07280. No gene is listed for this step.
5) New starting compound: D-Ribulose 5-phosphate => L-3,4-Dihydroxybutan-2-one 4-phosphate. D-Ribulose 5-phosphate <=> L-3,4-Dihydroxybutan-2-one 4-phosphate + Formate (R07281, EC 4.1.99.12). Catalysed by 3,4-dihydroxy 2-butanone 4-phosphate synthase / GTP cyclohydrolase II: ribB.
6) 5-Amino-6-(1-D-ribitylamino)uracil + L-3,4-Dihydroxybutan-2-one 4-phosphate => 6,7-Dimethyl-8-(D-ribityl)lumazine. 5-Amino-6-(1-D-ribitylamino)uracil + L-3,4-Dihydroxybutan-2-one 4-phosphate <=> 6,7-Dimethyl-8-(D-ribityl)lumazine + 2 H2O + Orthophosphate (R04457, EC 2.5.1.78). Catalysed by 6,7-dimethyl-8-ribityllumazine synthase: ribH (M8231_07455).
7) 6,7-Dimethyl-8-(D-ribityl)lumazine => Riboflavin. 2 6,7-Dimethyl-8-(D-ribityl)lumazine <=> Riboflavin + 5-Amino-6-(1-D-ribitylamino)uracil (R00066, EC 2.5.1.9). Catalysed by riboflavin synthase: M8231_07445.
8) Riboflavin => FMN. ATP + Riboflavin <=> ADP + FMN (R00549, EC 2.7.1.26). Catalysed by riboflavin kinase / FMN adenylyltransferase: M8231_09155.
9) FMN => FAD. ATP + FMN <=> Diphosphate + FAD (R00161, EC 2.7.7.2). Catalysed by riboflavin kinase / FMN adenylyltransferase: M8231_09155.

## Further reactions
  FMN => Riboflavin. FMN + H2O <=> Riboflavin + Orthophosphate (R00548, EC 3.1.3.2). Catalysed by acid phosphatase (class A): M8231_12705.
  Dimethylallyl phosphate + Reduced FMN => Prenylated FMNH2. Dimethylallyl phosphate + Reduced FMN <=> Prenylated FMNH2 + Orthophosphate (R11225, EC 2.5.1.129). Catalysed by flavin prenyltransferase: M8231_05075.

Name of this pathway: Riboflavin metabolism - Brevundimonas albigilva
KEGG pathway balb00740
Class: Metabolism > Metabolism of cofactors and vitamins
